A KEGG organism pathway
Organism: Lysinibacter sp. HNR (Prokaryotes > Bacteria > Actinomycetota > Lysinibacter)
The steps and any description are KEGG's general ones. This genome's genes are matched to them by orthology.
Only part of this genome's gene assignments is listed here.

[Reactions]
* Daidzin => Daidzein. Daidzin + H2O <=> Daidzein + beta-D-Glucose (R13051, EC 3.2.1.21). Catalysed by beta-glucosidase: FrondiHNR_06390, FrondiHNR_09925; beta-glucosidase: FrondiHNR_04500.
* Genistin => Genistein. Genistin + H2O <=> Genistein + beta-D-Glucose (R13052, EC 3.2.1.21). Catalysed by beta-glucosidase: FrondiHNR_06390, FrondiHNR_09925; beta-glucosidase: FrondiHNR_04500.
* Isoquercitrin => Quercetin. Isoquercitrin + H2O <=> Quercetin + beta-D-Glucose (R13065, EC 3.2.1.21). Catalysed by beta-glucosidase: FrondiHNR_06390, FrondiHNR_09925; beta-glucosidase: FrondiHNR_04500.
* Naringenin 7-O-beta-D-glucoside => Naringenin. Naringenin 7-O-beta-D-glucoside + H2O <=> Naringenin + beta-D-Glucose (R13081, EC 3.2.1.21). Catalysed by beta-glucosidase: FrondiHNR_06390, FrondiHNR_09925; beta-glucosidase: FrondiHNR_04500.

Name of this pathway: Degradation of flavonoids - Lysinibacter sp. HNR
KEGG pathway lyh00946
Class: Metabolism > Biosynthesis of other secondary metabolites
